Organism: Acidocella aromatica. Proteins placed by automatic annotation (unreviewed entries).

Sub-pathway: 5-aminolevulinate from glycine
Step 1 of 1: 5-aminolevulinate synthase (EC 2.3.1.37). Genes: HNP71_001941 (A0A840VFK5)
  succinyl-CoA + glycine + H(+) = 5-aminolevulinate + CO2 + CoA [RHEA:12921]

Sub-pathway: coproporphyrinogen-III from 5-aminolevulinate
Step 1 of 4: porphobilinogen synthase (EC 4.2.1.24). Genes: HNP71_000813 (A0A840VHA0)
  2 5-aminolevulinate = porphobilinogen + 2 H2O + H(+) [RHEA:24064]
Step 2 of 4: hydroxymethylbilane synthase (EC 2.5.1.61). Genes: hemC (HNP71_002102, A0A840VL00)
  4 porphobilinogen + H2O = hydroxymethylbilane + 4 NH4(+) [RHEA:13185]
Step 4 of 4: uroporphyrinogen decarboxylase (EC 4.1.1.37). Genes: hemE (HNP71_001856, A0A840VTP6)
  uroporphyrinogen III + 4 H(+) = coproporphyrinogen III + 4 CO2 [RHEA:19865]

Sub-pathway: protoporphyrinogen-IX from coproporphyrinogen-III (AdoMet route)
Step 1 of 1: coproporphyrinogen dehydrogenase (EC 1.3.98.3). Genes: HNP71_001820 (A0A840VQ81)
  coproporphyrinogen III + 2 S-adenosyl-L-methionine = protoporphyrinogen IX + 2 5'-deoxyadenosine + 2 L-methionine + 2 CO2 [RHEA:15425]

Sub-pathway: protoporphyrinogen-IX from coproporphyrinogen-III (O2 route)
Step 1 of 1: coproporphyrinogen oxidase (EC 1.3.3.3). Genes: hemF (HNP71_001534, A0A840VJD1)
  coproporphyrinogen III + O2 + 2 H(+) = protoporphyrinogen IX + 2 CO2 + 2 H2O [RHEA:18257]

Sub-pathway: protoporphyrin-IX from protoporphyrinogen-IX
Step 1 of 1. Genes: HNP71_001859 (A0A840VK96)
  protoporphyrinogen IX + 3 A = protoporphyrin IX + 3 AH2 [RHEA:62000]

Pathway: protoporphyrin-IX biosynthesis (porphyrin-containing compound metabolism) in Acidocella aromatica.
